A KEGG organism pathway
Organism: Pedobacter heparinus (Prokaryotes > Bacteria > Bacteroidota > Pedobacter)
Genes are placed on KEGG's reference pathway by orthology. The organism may not use every step.

## Interactions and regulation (reference wiring, genes placed by orthology)
Phep_2259 [acrA] group (Phep_2259 [acrA], Phep_1247 [acrA], Phep_3735 [acrA], Phep_1188 [acrA]) binds Phep_3736 [acrB].
The complex of Phep_2259 [acrA] group + Phep_3736 [acrB] binds Phep_0662 [tolC] group (Phep_0662 [tolC], Phep_3126 [tolC], Phep_3737 [tolC], Phep_4260 [tolC], Phep_3706 [tolC]).
Phep_4278 [lpxA] activates KDO2-lipid A.

## Genes
Phep_4153: hypothetical protein [K06079]
Phep_1868: cell wall hydrolase/autolysin [K01448; EC 3.5.1.28]
Phep_1869: cell wall hydrolase/autolysin [K01448; EC 3.5.1.28]
Phep_1245: cell wall hydrolase/autolysin [K01448; EC 3.5.1.28]
Phep_0209: protease Do [K04771; EC 3.4.21.107]
Phep_2930: peptidase S1 and S6 chymotrypsin/Hap [K04771; EC 3.4.21.107]
Phep_2259: efflux transporter, RND family, MFP subunit [K03585]
Phep_1247: efflux transporter, RND family, MFP subunit [K03585]
Phep_3735: efflux transporter, RND family, MFP subunit [K03585]
Phep_1188: efflux transporter, RND family, MFP subunit [K03585]
Phep_3736: acriflavin resistance protein [K18138]
Phep_0662: outer membrane efflux protein [K12340]
Phep_3126: outer membrane efflux protein [K12340]
Phep_3737: outer membrane efflux protein [K12340]
Phep_4260: outer membrane efflux protein [K12340]
Phep_3706: outer membrane efflux protein [K12340]
Phep_4278: acyl-(acyl-carrier-protein)--UDP-N-acetylglucosamine O-acyltransferase [K00677; EC 2.3.1.129]
Phep_2438: protein of unknown function DUF470 [K14205; EC 2.3.2.3]

Name of this pathway: Cationic antimicrobial peptide (CAMP) resistance - Pedobacter heparinus
KEGG pathway phe01503
Class: Human Diseases > Drug resistance: antimicrobial

Cationic antimicrobial peptides (CAMPs) play an important role in host defense against microbial infection and are key components of the innate immune response. These are found among all classes of life ranging from prokaryotes to humans. In addition to the natural peptides, thousands of synthetic variants have been produced. CAMPs weaken the integrity of the bacterial inner and outer membranes and subsequently kill bacterial cells. On the other hand, bacteria have developed a number of mechanisms against CAMPs. These resistance mechanisms include decreased affinity to CAMPs by substitution of anionic cell surface constituents with cationic molecules; biosynthesis and crosslinking of cell envelope components; external trapping mechanisms that bind or neutralize the CAMPs by direct secretion of proteins, or the release of CAMPs binding molecules from the host cell surface; membrane efflux pumps; and production of peptidases.
